# Dca12625 targets

Organism: Dianthus caryophyllus
Source: PlantRegMap
Method: promoter scan with the factor's binding motif, no further support

Genes with the motif in their promoter (1656):
Dca11431, Dca1647, Dca53045, Dca20477, Dca39359, Dca52495, Dca27429, Dca61699, Dca61073, Dca18933, Dca14945, Dca9116, Dca27865, Dca35464, Dca57577, Dca2917, Dca27538, Dca51521, Dca47866, Dca19242, Dca41440, Dca59266, Dca12285, Dca39715, Dca22292,
Dca31877, Dca27425, Dca38408, Dca21668, Dca1958, Dca57847, Dca22216, Dca56076, Dca48303, Dca58985, Dca56266, Dca10717, Dca25710, Dca51439, Dca53922, Dca49325, Dca44791, Dca36117, Dca5084, Dca8873, Dca50415, Dca15341, Dca45341, Dca60140, Dca39016,
Dca54277, Dca52806, Dca46442, Dca25642, Dca46226, Dca55329, Dca62388, Dca13061, Dca38062, Dca4490, Dca23926, Dca23006, Dca41952, Dca60437, Dca48600, Dca60328, Dca50904, Dca17537, Dca33299, Dca4205, Dca54492, Dca11008, Dca41776, Dca27735, Dca28897,
Dca51993, Dca10268, Dca52831, Dca15576, Dca37561, Dca40386, Dca23665, Dca17449, Dca30018, Dca38503, Dca47572, Dca7081, Dca215, Dca29677, Dca53282, Dca26849, Dca6562, Dca38884, Dca39583, Dca27595, Dca25822, Dca14533, Dca56792, Dca10094, Dca32020,
Dca42500, Dca32658, Dca18675, Dca20992, Dca29518, Dca62195, Dca61093, Dca3637, Dca14728, Dca47821, Dca7465, Dca3341, Dca20593, Dca18394, Dca195, Dca2691, Dca60992, Dca5186, Dca6432, Dca12074, Dca29999, Dca11550, Dca4867, Dca18546, Dca6708,
Dca13701, Dca38311, Dca40814, Dca61491, Dca39107, Dca10477, Dca21200, Dca22733, Dca33613, Dca60442, Dca51797, Dca60552, Dca58438, Dca45877, Dca24069, Dca3831, Dca53826, Dca43873, Dca2679, Dca48443, Dca8220, Dca6390, Dca30886, Dca38705, Dca35658,
Dca25704, Dca7949, Dca4075, Dca9139, Dca35079, Dca17766, Dca27578, Dca16989, Dca57991, Dca42424, Dca8389, Dca21225, Dca58290, Dca9957, Dca1267, Dca38531, Dca55670, Dca54328, Dca28900, Dca22533, Dca6485, Dca36361, Dca1384, Dca54283, Dca57887,
Dca39037, Dca12974, Dca61277, Dca16734, Dca5300, Dca7165, Dca23977, Dca31292, Dca60600, Dca12204, Dca46439, Dca2576, Dca52867, Dca11976, Dca6355, Dca29969, Dca54473, Dca7751, Dca21422, Dca56728, Dca22563, Dca19433, Dca56231, Dca29781, Dca40477,
Dca20348, Dca20377, Dca14678, Dca37536, Dca3814, Dca3688, Dca1354, Dca10191, Dca37804, Dca4843, Dca30557, Dca56166, Dca38639, Dca11522, Dca19698, Dca26603, Dca16260, Dca3232, Dca48467, Dca8416, Dca43788, Dca7549, Dca59151, Dca3635, Dca10502,
Dca47618, Dca24815, Dca24421, Dca4967, Dca33775, Dca13658, Dca59267, Dca5326, Dca29847, Dca47046, Dca38362, Dca47301, Dca13522, Dca20365, Dca31728, Dca35920, Dca10055, Dca55891, Dca38331, Dca22969, Dca40820, Dca19017, Dca40020, Dca424, Dca14822,
Dca55833, Dca34888, Dca26678, Dca56435, Dca18380, Dca30409, Dca38321, Dca16654, Dca12921, Dca55443, Dca35505, Dca54807, Dca16613, Dca37371, Dca28635, Dca32386, Dca43906, Dca24904, Dca28376, Dca11094, Dca9833, Dca33853, Dca29495, Dca14777, Dca46861,
Dca56084, Dca34899, Dca19266, Dca14931, Dca54525, Dca50691, Dca48666, Dca56228, Dca62427, Dca30181, Dca56388, Dca10503, Dca56421, Dca17603, Dca41487, Dca55997, Dca52615, Dca22667, Dca44586, Dca8003, Dca28769, Dca41938, Dca33772, Dca27025, Dca12258,
Dca54721, Dca2660, Dca289, Dca8219, Dca23901, Dca58356, Dca55234, Dca2222, Dca35632, Dca7508, Dca57376, Dca35544, Dca38154, Dca12629, Dca4824, Dca55980, Dca25206, Dca43146, Dca56542, Dca3538, Dca40736, Dca32984, Dca56616, Dca31672, Dca53672,
Dca54281, Dca39500, Dca18340, Dca44110, Dca55099, Dca11099, Dca17707, Dca43214, Dca12888, Dca54109, Dca57471, Dca8179, Dca39418, Dca4312, Dca42544, Dca23364, Dca36695, Dca26862, Dca38475, Dca31278, Dca57560, Dca9821, Dca6165, Dca4520, Dca47241,
Dca56516, Dca59539, Dca39740, Dca50016, Dca28251, Dca53734, Dca38188, Dca56031, Dca19269, Dca39378, Dca38567, Dca53065, Dca722, Dca25045, Dca44195, Dca58772, Dca32114, Dca37257, Dca11672, Dca7750, Dca62310, Dca43358, Dca10084, Dca60674, Dca9987,
Dca10597, Dca23777, Dca18949, Dca27581, Dca29993, Dca19692, Dca23771, Dca56922, Dca56450, Dca23434, Dca18411, Dca49301, Dca2550, Dca29537, Dca53910, Dca261, Dca8477, Dca9084, Dca21464, Dca39192, Dca27617, Dca49392, Dca8178, Dca21730, Dca58551,
Dca52849, Dca51986, Dca35331, Dca62608, Dca13799, Dca35553, Dca4299, Dca46963, Dca13904, Dca5412, Dca31819, Dca37624, Dca24467, Dca3265, Dca19832, Dca15691, Dca32200, Dca19536, Dca10125, Dca38205, Dca12008, Dca59589, Dca17423, Dca58730, Dca44242,
Dca34106, Dca13928, Dca25762, Dca24012, Dca20600, Dca39410, Dca34375, Dca50727, Dca54599, Dca50423, Dca7912, Dca43321, Dca50880, Dca23707, Dca13514, Dca37045, Dca24225, Dca697, Dca57838, Dca41577, Dca2500, Dca16502, Dca9641, Dca2299, Dca13139,
Dca47888, Dca4705, Dca57683, Dca31153, Dca39889, Dca18446, Dca60211, Dca41441, Dca26802, Dca49259, Dca41836, Dca43257, Dca16092, Dca50897, Dca53592, Dca4988, Dca33646, Dca12398, Dca60778, Dca33422, Dca43302, Dca40988, Dca57689, Dca54700, Dca37552,
Dca55155, Dca42780, Dca29065, Dca17117, Dca18008, Dca55353, Dca49508, Dca46979, Dca44364, Dca57242, Dca54995, Dca55685, Dca41540, Dca34931, Dca35674, Dca53177, Dca2438, Dca24270, Dca26011, Dca2762, Dca42481, Dca7771, Dca24035, Dca33711, Dca36480,
Dca25383, Dca62504, Dca32825, Dca30663, Dca36560, Dca37938, Dca3484, Dca23344, Dca60254, Dca51433, Dca54623, Dca19818, Dca61529, Dca25293, Dca30004, Dca30110, Dca41530, Dca24720, Dca55311, Dca35493, Dca41645, Dca33585, Dca30418, Dca11387, Dca15759,
Dca5869, Dca9836, Dca31058, Dca62525, Dca25851, Dca25122, Dca13201, Dca29906, Dca13196, Dca28942, Dca22102, Dca49600, Dca27686, Dca43830, Dca59451, Dca8890, Dca19963, Dca10952, Dca774, Dca47520, Dca50924, Dca11534, Dca43723, Dca52093, Dca51539,
Dca8749, Dca56869, Dca6215, Dca55083, Dca44463, Dca13743, Dca18400, Dca32829, Dca31812, Dca3586, Dca38316, Dca40165, Dca26485, Dca28415, Dca9452, Dca53188, Dca57495, Dca42560, Dca16317, Dca55977, Dca27361, Dca30812, Dca30105, Dca35090, Dca7202,
Dca12519, Dca19313, Dca20016, Dca2105, Dca1785, Dca18223, Dca26965, Dca51982, Dca31752, Dca29816, Dca23316, Dca44413, Dca55326, Dca36925, Dca59193, Dca51364, Dca26823, Dca34433, Dca636, Dca61022, Dca36562, Dca57048, Dca2861, Dca45360, Dca5787,
Dca19833, Dca31736, Dca26212, Dca52466, Dca60028, Dca22812, Dca57957, Dca8510, Dca16142, Dca51206, Dca7141, Dca53716, Dca6234, Dca14143, Dca21895, Dca46542, Dca52788, Dca115, Dca49372, Dca7206, Dca30884, Dca38802, Dca7482, Dca15301, Dca33273,
Dca12286, Dca19610, Dca60138, Dca22432, Dca26232, Dca11877, Dca32740, Dca16111, Dca33074, Dca48035, Dca9927, Dca24180, Dca26881, Dca3861, Dca22999, Dca41448, Dca35587, Dca20479, Dca1925, Dca8162, Dca29234, Dca54661, Dca18468, Dca18199, Dca58189,
Dca56381, Dca50388, Dca9108, Dca28719, Dca57067, Dca14880, Dca5786, Dca23921, Dca38017, Dca51130, Dca18970, Dca45763, Dca16689, Dca25449, Dca22084, Dca39247, Dca34784, Dca29363, Dca8426, Dca28528, Dca8554, Dca36517, Dca1228, Dca25800, Dca19557,
Dca52586, Dca31791, Dca43585, Dca55782, Dca31902, Dca21209, Dca16612, Dca24645, Dca11771, Dca39996, Dca49688, Dca52830, Dca46288, Dca44908, Dca37625, Dca24459, Dca32242, Dca34806, Dca10931, Dca30454, Dca5473, Dca26574, Dca59271, Dca21920, Dca49466,
Dca20903, Dca11720, Dca12209, Dca22630, Dca31588, Dca30063, Dca55745, Dca49642, Dca11175, Dca10418, Dca2459, Dca32408, Dca14298, Dca58596, Dca7358, Dca37593, Dca54323, Dca43103, Dca3054, Dca48923, Dca34095, Dca10719, Dca24739, Dca8612, Dca54720,
Dca5829, Dca6663, Dca48678, Dca21328, Dca61203, Dca19549, Dca19211, Dca60276, Dca6757, Dca7919, Dca12465, Dca23041, Dca22792, Dca5481, Dca12307, Dca7701, Dca42598, Dca11512, Dca44414, Dca14504, Dca18388, Dca50004, Dca46768, Dca28395, Dca9887,
Dca20130, Dca53320, Dca49794, Dca52389, Dca18349, Dca61797, Dca2785, Dca48926, Dca44638, Dca46688, Dca4585, Dca44747, Dca45818, Dca530, Dca25713, Dca17995, Dca13347, Dca11221, Dca8615, Dca17169, Dca28385, Dca48576, Dca2140, Dca44861, Dca32122,
Dca9406, Dca45999, Dca19643, Dca43125, Dca1957, Dca14132, Dca12548, Dca39591, Dca8020, Dca9365, Dca53792, Dca58850, Dca58600, Dca57466, Dca23799, Dca29759, Dca18228, Dca28924, Dca40206, Dca2041, Dca46669, Dca43127, Dca2705, Dca26869, Dca60037,
Dca20028, Dca9825, Dca36485, Dca719, Dca59726, Dca53000, Dca48206, Dca39796, Dca21138, Dca57947, Dca34895, Dca23500, Dca48724, Dca37806, Dca11180, Dca53267, Dca5093, Dca4197, Dca58622, Dca35419, Dca18826, Dca55831, Dca26, Dca12544, Dca12442,
Dca53331, Dca43888, Dca41900, Dca30062, Dca8448, Dca46327, Dca3120, Dca55741, Dca4625, Dca52589, Dca23021, Dca61633, Dca25190, Dca60423, Dca36193, Dca62031, Dca60717, Dca13079, Dca14674, Dca32615, Dca28830, Dca19533, Dca49265, Dca57498, Dca40753,
Dca51630, Dca37714, Dca30364, Dca42108, Dca26299, Dca26166, Dca41439, Dca59405, Dca41019, Dca25270, Dca35594, Dca12292, Dca61044, Dca4974, Dca131, Dca23526, Dca104, Dca10505, Dca24758, Dca23931, Dca59990, Dca55280, Dca7844, Dca31274, Dca30722,
Dca10271, Dca19663, Dca29080, Dca32539, Dca37654, Dca42527, Dca29786, Dca10399, Dca5926, Dca47756, Dca52332, Dca14681, Dca54046, Dca3317, Dca25986, Dca17662, Dca26628, Dca37138, Dca15807, Dca385, Dca30977, Dca1394, Dca36427, Dca44031, Dca43060,
Dca48971, Dca49368, Dca45521, Dca756, Dca23939, Dca53381, Dca53970, Dca25171, Dca61309, Dca10577, Dca51960, Dca22577, Dca43168, Dca38112, Dca30895, Dca57725, Dca49014, Dca26063, Dca27103, Dca9000, Dca17853, Dca21458, Dca48728, Dca62536, Dca40922,
Dca24829, Dca37777, Dca48081, Dca16840, Dca166, Dca10648, Dca22633, Dca14786, Dca11621, Dca45542, Dca375, Dca33158, Dca53769, Dca45147, Dca59844, Dca44548, Dca39670, Dca52742, Dca3719, Dca50740, Dca58918, Dca41481, Dca42055, Dca24236, Dca20256,
Dca26122, Dca14712, Dca14393, Dca48050, Dca28005, Dca27354, Dca60142, Dca2532, Dca866, Dca57193, Dca34285, Dca47593, Dca10394, Dca54647, Dca60919, Dca35939, Dca58181, Dca12251, Dca6279, Dca35279, Dca62250, Dca36392, Dca26379, Dca33331, Dca37485,
Dca9682, Dca28938, Dca31603, Dca57677, Dca23334, Dca50687, Dca5864, Dca27367, Dca30148, Dca34422, Dca45036, Dca57843, Dca31469, Dca23433, Dca54919, Dca3248, Dca47276, Dca10906, Dca7467, Dca10192, Dca42992, Dca57383, Dca49534, Dca8341, Dca19794,
Dca750, Dca58637, Dca27272, Dca56965, Dca38988, Dca56147, Dca62040, Dca25002, Dca42407, Dca55015, Dca12375, Dca28596, Dca56137, Dca17357, Dca61990, Dca32590, Dca407, Dca21206, Dca3478, Dca6043, Dca44095, Dca55693, Dca16220, Dca45272, Dca820,
Dca46487, Dca62469, Dca60279, Dca3891, Dca19427, Dca33565, Dca9537, Dca29241, Dca28431, Dca48956, Dca51333, Dca36126, Dca25232, Dca30743, Dca6998, Dca28467, Dca37752, Dca48723, Dca53990, Dca50948, Dca31960, Dca36140, Dca59600, Dca53242, Dca59170,
Dca22579, Dca32846, Dca37221, Dca30847, Dca61722, Dca32738, Dca56642, Dca42254, Dca50649, Dca16671, Dca3633, Dca31911, Dca21807, Dca33563, Dca20790, Dca3070, Dca48944, Dca13158, Dca38611, Dca21114, Dca869, Dca35050, Dca55163, Dca30431, Dca3965,
Dca41459, Dca12650, Dca29970, Dca27328, Dca51321, Dca36159, Dca41193, Dca18704, Dca9200, Dca20364, Dca36661, Dca39993, Dca24075, Dca12360, Dca1791, Dca30129, Dca16300, Dca32198, Dca13124, Dca29694, Dca5553, Dca11089, Dca30813, Dca25948, Dca6670,
Dca59499, Dca14998, Dca1706, Dca42099, Dca36585, Dca56897, Dca28231, Dca42995, Dca39929, Dca35148, Dca45577, Dca6554, Dca13344, Dca52414, Dca36844, Dca28028, Dca51088, Dca46644, Dca24398, Dca28871, Dca20965, Dca57832, Dca52066, Dca15097, Dca58094,
Dca29635, Dca22436, Dca58880, Dca54291, Dca3623, Dca6799, Dca36976, Dca16765, Dca57662, Dca38963, Dca7252, Dca55916, Dca30182, Dca28568, Dca18876, Dca2919, Dca38108, Dca23440, Dca61112, Dca36765, Dca55756, Dca50750, Dca32930, Dca47263, Dca15407,
Dca58501, Dca57973, Dca28710, Dca16579, Dca5057, Dca406, Dca38039, Dca8417, Dca13130, Dca51162, Dca8284, Dca48473, Dca66, Dca50779, Dca53930, Dca19500, Dca54356, Dca56485, Dca51241, Dca5765, Dca5489, Dca46860, Dca18230, Dca62128, Dca32429,
Dca438, Dca39099, Dca65, Dca21879, Dca43995, Dca19049, Dca15068, Dca60438, Dca2867, Dca4699, Dca48643, Dca14820, Dca25518, Dca1770, Dca16842, Dca31307, Dca3383, Dca11714, Dca21491, Dca41033, Dca26639, Dca23972, Dca10343, Dca8098, Dca6452,
Dca43535, Dca55214, Dca9808, Dca20549, Dca54920, Dca559, Dca1310, Dca44708, Dca50221, Dca41579, Dca7136, Dca31170, Dca9188, Dca51542, Dca31726, Dca4049, Dca54891, Dca55315, Dca31409, Dca24147, Dca2976, Dca29188, Dca6064, Dca16541, Dca7131,
Dca47142, Dca61045, Dca52292, Dca61298, Dca51606, Dca36007, Dca20131, Dca36583, Dca31737, Dca28052, Dca1271, Dca59846, Dca13302, Dca62042, Dca8430, Dca35573, Dca58856, Dca17791, Dca23142, Dca58363, Dca32039, Dca33069, Dca48974, Dca19972, Dca14038,
Dca46087, Dca54619, Dca46248, Dca56095, Dca2381, Dca13599, Dca37434, Dca10349, Dca35086, Dca3602, Dca16221, Dca29870, Dca44411, Dca2875, Dca30377, Dca30979, Dca256, Dca28852, Dca37859, Dca54743, Dca55397, Dca4232, Dca23171, Dca12122, Dca49978,
Dca47249, Dca3346, Dca38332, Dca20905, Dca40647, Dca52891, Dca34014, Dca17265, Dca15612, Dca57032, Dca43657, Dca21078, Dca28983, Dca33438, Dca16307, Dca27321, Dca21602, Dca2368, Dca4240, Dca61194, Dca4273, Dca14500, Dca21936, Dca4803, Dca59130,
Dca32595, Dca5880, Dca10823, Dca59739, Dca54518, Dca28066, Dca55742, Dca38535, Dca11767, Dca31406, Dca7753, Dca10314, Dca16958, Dca12332, Dca52994, Dca15071, Dca32523, Dca17082, Dca2792, Dca15733, Dca45385, Dca31572, Dca2348, Dca43790, Dca47243,
Dca9577, Dca29822, Dca2645, Dca54669, Dca26658, Dca9272, Dca51192, Dca13721, Dca38404, Dca59899, Dca58213, Dca45860, Dca44408, Dca53553, Dca13480, Dca2000, Dca57486, Dca15914, Dca21564, Dca5904, Dca27792, Dca52708, Dca62018, Dca60239, Dca12188,
Dca39917, Dca16227, Dca19256, Dca29741, Dca48646, Dca53261, Dca30868, Dca42873, Dca5655, Dca10128, Dca53476, Dca52146, Dca23158, Dca50191, Dca58521, Dca32321, Dca118, Dca6653, Dca61017, Dca23062, Dca54868, Dca13074, Dca27698, Dca20642, Dca31458,
Dca31721, Dca37784, Dca13742, Dca34041, Dca16875, Dca41620, Dca14706, Dca57243, Dca39939, Dca5483, Dca22664, Dca19122, Dca4233, Dca22346, Dca26104, Dca55281, Dca25186, Dca8903, Dca60682, Dca46707, Dca13802, Dca59372, Dca29510, Dca57575, Dca55367,
Dca7416, Dca36147, Dca47880, Dca55455, Dca20352, Dca22401, Dca52415, Dca52882, Dca50297, Dca30551, Dca8330, Dca10053, Dca865, Dca11005, Dca32552, Dca7204, Dca11228, Dca50298, Dca32856, Dca38565, Dca55322, Dca32928, Dca19217, Dca58877, Dca3683,
Dca34295, Dca39116, Dca55933, Dca38303, Dca21784, Dca48087, Dca10476, Dca53998, Dca43722, Dca4358, Dca54130, Dca54461, Dca9689, Dca23527, Dca1793, Dca23099, Dca60428, Dca19547, Dca3292, Dca34742, Dca50577, Dca11199, Dca8492, Dca33029, Dca9823,
Dca17422, Dca54425, Dca5969, Dca41929, Dca23192, Dca41397, Dca45646, Dca43841, Dca28865, Dca51588, Dca54102, Dca52114, Dca10663, Dca1546, Dca52179, Dca36978, Dca10838, Dca51596, Dca11407, Dca34572, Dca43435, Dca57635, Dca17089, Dca50397, Dca12973,
Dca12133, Dca41796, Dca38259, Dca52898, Dca12076, Dca15363, Dca44472, Dca12344, Dca13152, Dca57103, Dca46582, Dca62191, Dca56289, Dca48782, Dca55988, Dca33401, Dca8929, Dca2199, Dca4654, Dca61168, Dca46380, Dca50437, Dca50267, Dca7400, Dca35588,
Dca11294, Dca38170, Dca7393, Dca48967, Dca11687, Dca27061, Dca23144, Dca10015, Dca30020, Dca26189, Dca41718, Dca12390, Dca38842, Dca62135, Dca21463, Dca54125, Dca61461, Dca13006, Dca30061, Dca41086, Dca51135, Dca890, Dca21515, Dca58574, Dca34084,
Dca18956, Dca52602, Dca4058, Dca27192, Dca32255, Dca44230, Dca5815, Dca30304, Dca37401, Dca14406, Dca51538, Dca32654, Dca36674, Dca34903, Dca29545, Dca53568, Dca21115, Dca24499, Dca38045, Dca56170, Dca1792, Dca38019, Dca2665, Dca6367, Dca62424,
Dca5183, Dca49547, Dca48264, Dca38377, Dca17691, Dca9036, Dca27107, Dca32788, Dca38669, Dca20618, Dca56150, Dca28879, Dca46719, Dca11295, Dca55602, Dca26867, Dca38781, Dca49002, Dca41731, Dca37359, Dca19953, Dca49506, Dca32405, Dca57772, Dca57596,
Dca58179, Dca54507, Dca35506, Dca56814, Dca30594, Dca51863, Dca52375, Dca3450, Dca1507, Dca6609, Dca18322, Dca23632, Dca56908, Dca29641, Dca45700, Dca51867, Dca26381, Dca4542, Dca17166, Dca14838, Dca36951, Dca50609, Dca47712, Dca60384, Dca52349,
Dca5071, Dca26484, Dca8852, Dca956, Dca22527, Dca32980, Dca20228, Dca13852, Dca8918, Dca49938, Dca48911, Dca44094, Dca15207, Dca6141, Dca59129, Dca30781, Dca18519, Dca11408, Dca47557, Dca42396, Dca55958, Dca46614, Dca25687, Dca40396, Dca23097,
Dca57403, Dca752, Dca37712, Dca42597, Dca60132, Dca17880, Dca30662, Dca47147, Dca53628, Dca53408, Dca59919, Dca59189, Dca18188, Dca4671, Dca21860, Dca1558, Dca2101, Dca1047, Dca759, Dca32461, Dca11217, Dca36314, Dca29756, Dca5492, Dca19903,
Dca54675, Dca32430, Dca24015, Dca60864, Dca55853, Dca55736
